Organism: Arabidopsis halleri
Source: AhalleriCyc enzyme list, placed on PMN pathways by enzyme name (computationally predicted pathway/genome database)

Reaction steps:
1. methylglyoxal + glutathione => (R)-S-lactoylglutathione (EC 4.4.1.5)
   enzyme: glyoxalase I, encoded by Ah2G16950, Ah1G13210, Ah1G08620, Ah4G17600, Ah3G05840, Ah4G12590
2. (R)-S-lactoylglutathione + H2O => H+ + glutathione + (R)-lactate (EC 3.1.2.6)
   enzyme: Hydroxyacylglutathione hydrolase, encoded by Ah7G05790, Ah1G06110, Ah4G16660, Ah1G30220, Ah4G32210, Ah3G11930
3. (R)-lactate + 2 oxidized c-type cytochrome => pyruvate + 2 reduced c-type cytochrome + 2 H+ (EC 1.1.2.4)
   enzyme: lactate dehydrogenase, encoded by Ah6G06930

Genes (13): Ah2G16950, Ah1G13210, Ah1G08620, Ah4G17600, Ah3G05840, Ah4G12590, Ah7G05790, Ah1G06110, Ah4G16660, Ah1G30220, Ah4G32210, Ah3G11930, Ah6G06930

The pathway described above is: methylglyoxal degradation VIII

Identifier: PWY-5386-1
Synonyms: glyoxalase pathway; methylglyoxal catabolism
Pathway class: Aldehyde Degradation; Methylglyoxal Detoxification
Evidence in the reference record: computational, experimental
References: PMID 8824231, 9261170

Summary (from the reference record of this pathway):
Methylglyoxal is toxic compound that is formed as a by-product of glycolysis from triose phosphates through the action of triose-phosphate isomerase. One route by which methylglyoxal can be catabolized is a glyoxalase system in which methylglyoxal is condensed with glutathione to give S-D-lactoylglutathione by the action of glyoxalase I (GLO1) [PMID 8824231], and the glutathione thiolester is then hydrolyzed to lactic acid and glutathione by glyoxalase II (GLO2 and GLO4) [PMID 9261170]. The GLO2 gene is expressed on both glucose and glycerol and the active Glo2p protein is localized in the cytoplasm. The GLO4 gene is only active on glycerol and the active Glo4p is localized in the mitochondrial matrix [PMID 9261170]. Deletion of either GLO1 or GLO2 and GLO4 results in increased sensitivity to exogenous methylglyoxal [PMID 8824231][PMID 9261170].
